Cationic antimicrobial peptide (CAMP) resistance - Fructilactobacillus cliffordii
KEGG pathway fcli01503
Organism: Fructilactobacillus cliffordii (Prokaryotes > Bacteria > Bacilli > Fructilactobacillus)
The steps and any description are KEGG's general ones. This genome's genes are matched to them by orthology.
Class: Human Diseases > Drug resistance: antimicrobial

Cationic antimicrobial peptides (CAMPs) play an important role in host defense against microbial infection and are key components of the innate immune response. These are found among all classes of life ranging from prokaryotes to humans. In addition to the natural peptides, thousands of synthetic variants have been produced. CAMPs weaken the integrity of the bacterial inner and outer membranes and subsequently kill bacterial cells. On the other hand, bacteria have developed a number of mechanisms against CAMPs. These resistance mechanisms include decreased affinity to CAMPs by substitution of anionic cell surface constituents with cationic molecules; biosynthesis and crosslinking of cell envelope components; external trapping mechanisms that bind or neutralize the CAMPs by direct secretion of proteins, or the release of CAMPs binding molecules from the host cell surface; membrane efflux pumps; and production of peptidases.

## Genes
* M3M38_00475: N-acetylmuramoyl-L-alanine amidase [K01448; EC 3.5.1.28]
* mprF (M3M38_02750): bifunctional lysylphosphatidylglycerol flippase/synthetase MprF [K14205; EC 2.3.2.3]
